Cobalamin transport and metabolism - Streptomyces phytohabitans
KEGG pathway spih04980
Organism: Streptomyces phytohabitans (Prokaryotes > Bacteria > Actinomycetota > Streptomyces)
The steps and any description are KEGG's general ones. This genome's genes are matched to them by orthology.
Only part of this genome's gene assignments is listed here.
Class: Organismal Systems > Digestive system

Interactions and regulation (reference wiring, genes placed by orthology):
  Cobamide coenzyme activates mutA/scpA.
  Cobamide coenzyme binds meaB.
  meaB binds mutA/scpA.

Genes:
  metH (ABXR15_24775): 5-methyltetrahydrofolate--homocysteine methyltransferase [K00548; EC 2.1.1.13]
  mutA (ABXR15_02350): methylmalonyl-CoA mutase [K01847; EC 5.4.99.2]
  scpA (ABXR15_02355): methylmalonyl-CoA mutase [K01847; EC 5.4.99.2]
  meaB (ABXR15_02360): GTPase [K07588; EC 3.6.5.-]
  meaB (ABXR15_06880): GTPase [K07588; EC 3.6.5.-]
